Pathway: Arginine biosynthesis - Crocodylus porosus (Australian saltwater crocodile)
KEGG pathway cpoo00220
Organism: Crocodylus porosus (Australian saltwater crocodile) (Eukaryotes > Animals > Reptiles > Crocodylia)
Projected from a reference pathway through KEGG orthologs, so not all of it need apply to this organism.
Class: Metabolism > Amino acid metabolism

Urea cycle (module M00029, complete in this genome)
1. Ammonia => Carbamoyl phosphate. 2 ATP + Ammonia + CO2 + H2O <=> 2 ADP + Orthophosphate + Carbamoyl phosphate (R00149, EC 6.3.4.16). Catalysed by carbamoyl-phosphate synthase (ammonia): CPS1 (109323109).
2. Carbamoyl phosphate + L-Ornithine => L-Citrulline. Carbamoyl phosphate + L-Ornithine <=> Orthophosphate + L-Citrulline (R01398, EC 2.1.3.3). Catalysed by ornithine carbamoyltransferase: OTC (109305927).
3. L-Citrulline + L-Aspartate => N-(L-Arginino)succinate. ATP + L-Citrulline + L-Aspartate <=> AMP + Diphosphate + N-(L-Arginino)succinate (R01954, EC 6.3.4.5). Catalysed by argininosuccinate synthase: ASS1 (109313942).
4. N-(L-Arginino)succinate => L-Arginine + Fumarate. N-(L-Arginino)succinate <=> Fumarate + L-Arginine (R01086, EC 4.3.2.1). Catalysed by argininosuccinate lyase: ASL (109317062).
5. L-Arginine => L-Ornithine + Urea. L-Arginine + H2O <=> L-Ornithine + Urea (R00551, EC 3.5.3.1). Catalysed by arginase: ARG1 (109312018), ARG2 (109321342).

Ornithine-ammonia cycle (module M00978, partly present)
1. Ammonia => L-Glutamine. ATP + L-Glutamate + Ammonia <=> ADP + Orthophosphate + L-Glutamine (R00253, EC 6.3.1.2). Catalysed by glutamine synthetase: GLUL (109307189), 109313836.
2. L-Glutamine => Carbamoyl phosphate. 2 ATP + L-Glutamine + HCO3- + H2O <=> 2 ADP + Orthophosphate + L-Glutamate + Carbamoyl phosphate (R00575, EC 6.3.5.5). Catalysed by carbamoyl-phosphate synthase / aspartate carbamoyltransferase / dihydroorotase: CAD (109311574).
3. Carbamoyl phosphate => L-Citrulline. Reaction R01398 (OTC), as in step 2 of module M00029.
4. L-Citrulline => N-(L-Arginino)succinate. Reaction R01954 (ASS1), as in step 3 of module M00029.
5. N-(L-Arginino)succinate => L-Arginine. Reaction R01086 (ASL), as in step 4 of module M00029.
6. L-Arginine => CO2 + Ammonia. Reaction R13308. No gene is listed for this step.

Further reactions
* L-Glutamate <=> Ammonia. L-Glutamate + NAD+ + H2O <=> 2-Oxoglutarate + Ammonia + NADH + H+ (R00243, EC 1.4.1.3). Catalysed by glutamate dehydrogenase (NAD(P)+): 109310237, GLUD1 (109324151).
* L-Glutamate <=> Ammonia. L-Glutamate + NADP+ + H2O <=> 2-Oxoglutarate + Ammonia + NADPH + H+ (R00248, EC 1.4.1.3). Catalysed by glutamate dehydrogenase (NAD(P)+): 109310237, GLUD1.
* L-Arginine <=> L-Citrulline. 2 L-Arginine + 4 Oxygen + 3 NADPH + 3 H+ <=> 2 Nitric oxide + 2 L-Citrulline + 3 NADP+ + 4 H2O (R00557, EC 1.14.13.39). Catalysed by nitric-oxide synthase, brain: NOS1 (109312966); nitric-oxide synthase, inducible: NOS2 (109317113).
* L-Glutamine => Ammonia. L-Glutamine + H2O <=> L-Glutamate + Ammonia (R00256, EC 3.5.1.2, 6.3.5.5). Catalysed by glutaminase: GLS (109322660); carbamoyl-phosphate synthase / aspartate carbamoyltransferase / dihydroorotase: CAD.
* 2-Oxoglutarate => L-Glutamate. L-Alanine + 2-Oxoglutarate <=> Pyruvate + L-Glutamate (R00258, EC 2.6.1.2). Catalysed by alanine transaminase: GPT2 (109310556).
* 2-Oxoglutarate => L-Glutamate. L-Aspartate + 2-Oxoglutarate <=> Oxaloacetate + L-Glutamate (R00355, EC 2.6.1.1). Catalysed by aspartate aminotransferase, cytoplasmic: GOT1 (109323844); aspartate aminotransferase, mitochondrial: GOT2 (109310443).

Compounds on the reference map, across all species
CO2; Ammonia; L-Glutamate; 2-Oxoglutarate; L-Aspartate; L-Arginine; L-Glutamine; L-Ornithine; Urea; Fumarate; Carbamoyl phosphate; HCO3-; L-Citrulline; N-Acetylornithine; N-Acetyl-L-glutamate; Urea-1-carboxylate; N-Acetyl-L-glutamate 5-semialdehyde; N-(L-Arginino)succinate; N-Acetyl-L-glutamate 5-phosphate; N-Acetyl-L-citrulline; LysW-L-glutamate; LysW-L-glutamyl 5-phosphate; LysW-L-glutamate 5-semialdehyde; LysW-L-ornithine

Modules complete in this genome
* Urea cycle (M00029)
* Arginine biosynthesis, ornithine => arginine (M00844)

Related pathways
* Citrate cycle (TCA cycle); Pyrimidine metabolism; Alanine, aspartate and glutamate metabolism; Arginine and proline metabolism; D-Amino acid metabolism; Nitrogen metabolism
